MapMan bin: Cell wall organisation > cell wall proteins
Species: Allium sativum
Database: MapMan bin assignment (PLAZA 5.0)
Identifier: 21.4
Parent bin: Cell wall organisation
Child terms with annotated genes: Cell wall organisation > cell wall proteins > hydroxyproline-rich glycoprotein activities (72); Cell wall organisation > cell wall proteins > expansin activities (45)

Cell wall organisation > cell wall proteins > hydroxyproline-rich glycoprotein activities (72):
- Asa0G00486
- Asa0G01957
- Asa0G02190
- Asa0G04406
- Asa0G05316
- Asa0G05342
- Asa1G01411
- Asa1G02877
- Asa1G04027
- Asa1G04028
- Asa1G04029
- Asa1G04031
- Asa1G04032
- Asa1G04034
- Asa1G04035
- Asa1G04039
- Asa1G04086
- Asa1G04222
- Asa2G02100
- Asa2G03300
- Asa2G03731
- Asa2G04899
- Asa3G00997
- Asa3G01068
- Asa3G01533
- Asa3G05043
- Asa4G01134
- Asa4G02178
- Asa4G02270
- Asa4G02271
- Asa4G04105
- Asa4G04630
- Asa4G04664
- Asa4G05292
- Asa5G00522
- Asa5G01124
- Asa5G04409
- Asa5G04410
- Asa5G05035
- Asa6G00395
- Asa6G00603
- Asa6G02439
- Asa6G03496
- Asa6G03501
- Asa6G04034
- Asa6G04224
- Asa6G04406
- Asa6G04470
- Asa7G00763
- Asa7G00764
- Asa7G01015
- Asa7G02448
- Asa7G02454
- Asa7G02731
- Asa7G02732
- Asa7G02733
- Asa7G02734
- Asa7G02737
- Asa7G02739
- Asa7G02740
- Asa7G02741
- Asa7G03828
- Asa7G03832
- Asa7G04629
- Asa7G04902
- Asa7G04904
- Asa7G05879
- Asa7G05885
- Asa8G02250
- Asa8G02648
- Asa8G03505
- Asa8G05866

Cell wall organisation > cell wall proteins > expansin activities (45):
- Asa0G01096
- Asa0G02727
- Asa0G03795
- Asa0G03858
- Asa0G03913
- Asa1G00407
- Asa1G00437
- Asa1G00444
- Asa1G01452
- Asa2G05274
- Asa2G05275
- Asa2G05276
- Asa2G05277
- Asa2G05280
- Asa2G05283
- Asa2G05284
- Asa2G05590
- Asa3G00170
- Asa3G02516
- Asa3G04582
- Asa3G04794
- Asa3G04931
- Asa4G00122
- Asa4G00159
- Asa4G00160
- Asa4G00164
- Asa4G00165
- Asa4G00166
- Asa4G00228
- Asa4G00376
- Asa4G00465
- Asa4G00716
- Asa4G01894
- Asa4G01896
- Asa4G01897
- Asa5G00388
- Asa5G02932
- Asa5G04037
- Asa6G03126
- Asa6G03438
- Asa6G03503
- Asa7G03397
- Asa7G04084
- Asa7G04585
- Asa8G05217
